Purine nucleoside salvage in Persephonella hydrogeniphila

Class: Purine metabolism. Proteins placed by automatic annotation (unreviewed entries).

Member: purine-nucleoside phosphorylase (EC 2.4.2.1). Genes: SAMN06265182_0147 (A0A285MZC3)
  a purine D-ribonucleoside + phosphate = a purine nucleobase + alpha-D-ribose 1-phosphate [RHEA:19805]
